Organism: Hyphopichia burtonii NRRL Y-1933. Proteins placed by automatic annotation (unreviewed entries).

Member: ribonucleoside-diphosphate reductase (EC 1.17.4.1). Genes: HYPBUDRAFT_104279 (A0A1E4RM95), HYPBUDRAFT_160424 (A0A1E4RMM6)
  a 2'-deoxyribonucleoside 5'-diphosphate + [thioredoxin]-disulfide + H2O = a ribonucleoside 5'-diphosphate + [thioredoxin]-dithiol [RHEA:23252]

Pathway: DNA replication (genetic information processing) in Hyphopichia burtonii NRRL Y-1933.
